Glyoxylate and dicarboxylate metabolism in Pyrococcus abyssi GE5
Subsystem of KBase model GCF_000195935.2, a genome-scale metabolic model of Pyrococcus abyssi GE5. It holds 6 reactions and 7 genes.
The model file names no subsystems; reactions are grouped by the subsystem or pathway that their identifiers have in BiGG, VMH, KEGG or MetaCyc, so a group may be only a fragment of its pathway.

1. (R,R)-tartrate hydro-lyase (oxaloacetate-forming), EC 4.2.1.32
   Tartrate → H2O + Oxaloacetate  (cytosol)
   Genes: PAB_RS02600 or PAB_RS02605

2. Formate:NAD+ oxidoreductase, EC 1.17.1.9, 1.2.1.2
   NAD + Formate → NADH + CO2  (cytosol)
   Genes: PAB_RS04185

3. 2-Phosphoglycolate phosphohydrolase, EC 3.1.3.18
   H2O + 2-Phosphoglycolate → Phosphate + Glycolate  (cytosol)
   Genes: PAB_RS01630 and PAB_RS06525

4. Glycolate:NADP+ oxidoreductase, EC 1.1.1.26, 1.1.1.79
   NADP + Glycolate ⇌ NADPH + Glyoxalate + H+  (cytosol)
   Genes: PAB_RS00420 and PAB_RS07780

5. Glycolate:NAD+ oxidoreductase, EC 1.1.1.26, 1.1.1.29, 1.1.99.14
   NAD + Glycolate ⇌ NADH + Glyoxalate + H+  (cytosol)
   Genes: PAB_RS00420 and PAB_RS07780

6. 4-hydroxy-2-oxoglutarate glyoxylate-lyase (pyruvate-forming), EC 4.1.3.16, 4.1.3.42
   Pyruvate + Glyoxalate → 4-Hydroxy-2-oxoglutarate  (cytosol)

Genes: PAB_RS02600, PAB_RS02605, PAB_RS00420, PAB_RS07780, PAB_RS04185, PAB_RS01630, PAB_RS06525